Cellular response to hypoxia

Organism: Caenorhabditis elegans
Source: Reactome R-CEL-1234174; GO: cellular response to hypoxia (GO:0071456)

Inferred computationally, by protein orthology, from the curated human pathway; names of forms and residue numbers follow that pathway's proteins.

Parent pathway: Cellular responses to stress
Sub-pathways:
- Oxygen-dependent proline hydroxylation of Hypoxia-inducible Factor Alpha
- Regulation of gene expression by Hypoxia-inducible Factor

PMID: 21335549, 20728359, 19339544, 20965423, 16724055, 19704417, 17916722, 18498744, 15304631

Participating genes (sub-pathways included) (43): F52C6.3, aha-1, cbp-1, cul-2, egl-9, elb-1, elc-1, hif-1, let-70, pas-1, pas-2, pas-3, pas-4, pas-5, pas-6, pbs-1, pbs-2, pbs-3, pbs-4, pbs-5, pbs-7, rbx-1, rpn-1, rpn-11, rpn-12, rpn-13, rpn-2, rpn-3, rpn-5, rpn-6.1, rpn-7, rpn-8, rpn-9, rpt-1, rpt-2, rpt-3, rpt-4, rpt-5, rpt-6, ubc-24, ubq-1, ubq-2, vhl-1